One subsystem of AGORA2 Alistipes onderdonkii ERR1203947, a genome-scale metabolic model of Alistipes onderdonkii ERR1203947, version 2.01: 3 reactions and 2 genes.

reaction | equation | compartment | EC | gene rule | PMID
Guanine Phosphoribosyltransferase | Guanine + 5-Phospho-alpha-D-ribose 1-diphosphate => GMP + Diphosphate | cytosol | 2.4.2.22, 2.4.2.7, 2.4.2.8 | ERR1203947.contigs.RAST.CDS.703 | -
Hypoxanthine Phosphoribosyltransferase (Hypoxanthine) | Hypoxanthine + 5-Phospho-alpha-D-ribose 1-diphosphate => IMP + Diphosphate | cytosol | 2.4.2.8 | ERR1203947.contigs.RAST.CDS.703 | -
uracil phosphoribosyltransferase | 5-Phospho-alpha-D-ribose 1-diphosphate + uracil => Diphosphate + UMP | cytosol | 2.4.2.9 | unknown gene and ERR1203947.contigs.RAST.CDS.1083 | -

Subsystem: Nucleotide salvage pathway